Adenosylcobalamin biosynthesis in Aidingimonas halophila

Class: Cofactor biosynthesis. Proteins placed by automatic annotation (unreviewed entries).

Sub-pathway: adenosylcobalamin from cob(II)yrinate a,c-diamide
Step 2 of 7: corrinoid adenosyltransferase (EC 2.5.1.17). Genes: SAMN05443545_103185 (A0A1H2XF61), SAMN05443545_107269 (A0A1H3EY62)
  2 cob(II)yrinate a,c diamide + reduced [electron-transfer flavoprotein] + 2 ATP = 2 adenosylcob(III)yrinate a,c-diamide + 2 triphosphate + oxidized [electron-transfer flavoprotein] + 3 H(+) [RHEA:11528]
  2 cob(II)alamin + reduced [electron-transfer flavoprotein] + 2 ATP = 2 adenosylcob(III)alamin + 2 triphosphate + oxidized [electron-transfer flavoprotein] + 3 H(+) [RHEA:28671]
Step 5 of 7: adenosylcobinamide-phosphate guanylyltransferase (EC 2.7.7.62); adenosylcobinamide kinase (EC 2.7.1.156). Genes: SAMN05443545_103206 (A0A1H2XHW0)
  adenosylcob(III)inamide phosphate + GTP + H(+) = adenosylcob(III)inamide-GDP + diphosphate [RHEA:22712]
  adenosylcob(III)inamide + GTP = adenosylcob(III)inamide phosphate + GDP + H(+) [RHEA:15765]
  adenosylcob(III)inamide + ATP = adenosylcob(III)inamide phosphate + ADP + H(+) [RHEA:15769]
Step 7 of 7: adenosylcobinamide-GDP ribazoletransferase (EC 2.7.8.26). Genes: cobS (SAMN05443545_103205, A0A1H2XJB6)
  alpha-ribazole 5'-phosphate + adenosylcob(III)inamide-GDP = adenosylcob(III)alamin 5'-phosphate + GMP + H(+) [RHEA:23560]
  alpha-ribazole + adenosylcob(III)inamide-GDP = adenosylcob(III)alamin + GMP + H(+) [RHEA:16049]

Not placed at a step:
Member: threonine-phosphate decarboxylase (EC 4.1.1.81). Genes: SAMN05443545_103207 (A0A1H2XHU1)
  O-phospho-L-threonine + H(+) = (R)-1-aminopropan-2-yl phosphate + CO2 [RHEA:11492]
Other members. Genes: cobQ (SAMN05443545_103183, A0A1H2XEV7), SAMN05443545_103189 (A0A1H2XFQ7), SAMN05443545_103190 (A0A1H2XFT3), SAMN05443545_103191 (A0A1H2XFX0), SAMN05443545_103187 (A0A1H2XG11), SAMN05443545_103192 (A0A1H2XGF6), SAMN05443545_103193 (A0A1H2XGV2), SAMN05443545_103203 (A0A1H2XHK0), cobD (SAMN05443545_103208, A0A1H2XI22)
